Organism: Spirodela polyrhiza
Source: MapMan bin assignment (PLAZA 5.0)

Geranylgeranyltransferase (RGT) complex (3):
Spipo0G0001500, Spipo17G0004700, Spipo28G0008800

GDP-dissociation inhibitor (3):
Spipo0G0168200, Spipo11G0024800, Spipo3G0113700

Displacement factor (GDF) activities (7):
Spipo5G0027000, Spipo22G0028600, Spipo6G0074900, Spipo23G0042000, Spipo23G0011600, Spipo2G0058200, Spipo21G0025100

MapMan bin: Vesicle trafficking > post-Golgi trafficking > vesicle tethering > RAB-GTPase membrane association
Identifier: 22.3.4.4
Parent bin: Vesicle trafficking > post-Golgi trafficking > vesicle tethering
Child terms with annotated genes: Vesicle trafficking > post-Golgi trafficking > vesicle tethering > RAB-GTPase membrane association > RAB-GTPase geranylgeranyltransferase (RGT) complex (3); Vesicle trafficking > post-Golgi trafficking > vesicle tethering > RAB-GTPase membrane association > RAB-GTPase GDP-dissociation inhibitor (RAB-GDI) (3); Vesicle trafficking > post-Golgi trafficking > vesicle tethering > RAB-GTPase membrane association > RAB-GDI displacement factor (GDF) activities (7)
